Aminobenzoate degradation in Brucella microti (strain CCM 4915)
Subsystem of Path2Models BMID000000141273, a genome-scale metabolic model of Brucella microti (strain CCM 4915). It holds 9 reactions and 13 genes.
The model assigns no subsystems; reactions are grouped by the KEGG pathway of their KEGG reaction, so a group may be only a fragment of its pathway. Arrows are two-way because the pipeline did not curate directions.

- H2O + crotonoyl-CoA(4-) <-> (S)-3-hydroxybutanoyl-CoA(4-) in the intracellular. (S)-3-Hydroxybutanoyl-CoA hydro-lyase (EC 4.2.1.-, 4.2.1.116, 4.2.1.17, 4.2.1.55), encoded by BMI_I2205 or BMI_II787 or MetaCyc_GJUE_2421_MONOMER or MetaCyc_GJUE_3290_MONOMER or MetaCyc_GJUE_16_MONOMER or MetaCyc_GJUE_415_MONOMER or MetaCyc_GJUE_2064_MONOMER or MetaCyc_GJUE_2201_MONOMER.
- H2O + 4-nitrophenyl phosphate <-> H(+) + 4-nitrophenolate + phosphate in the intracellular. 4-Nitrophenyl phosphate phosphohydrolase (EC 3.1.3.1, 3.1.3.2, 3.1.3.41), encoded by BMI_I1211.
- boric acid + phenol <-> phenylboronic acid + dioxygen in the intracellular. R07697 (EC 1.14.-.-), encoded by BMI_II385.
- 3 H(+) + 2-hydroxy-4-nitrophenolate + dioxygen <-> nitrite + H2O + benzene-1,2,4-triol in the intracellular. R05265 (EC 1.14.-.-), encoded by BMI_II385.
- H(+) + dioxygen + nitrobenzene <-> nitrite + catechol in the intracellular. nitrobenzene 1,2-dioxygenase (EC 1.14.-.-), encoded by BMI_II385.
- 3 H(+) + NADH(2-) + anthranilate + dioxygen <-> CO(2) + NH4(+) + catechol + NAD(+) in the intracellular. Anthranilate,NADH:oxygen oxidoreductase (1,2-hydroxylating, deaminating, decarboxylating) (EC 1.14.12.1), encoded by BMI_II722.
- 3 H(+) + anthranilate + dioxygen + NADPH <-> CO(2) + NH4(+) + catechol + NADP(+) in the intracellular. Anthranilate,NADPH:oxygen oxidoreductase (1,2-hydroxylating, deaminating, decarboxylating) (EC 1.14.12.1), encoded by BMI_II722.
- dioxygen + aniline <-> NH4(+) + catechol in the intracellular. aniline dioxygenase (EC 1.14.-.-), encoded by BMI_II385.
- H2O + benzamide <-> NH4(+) + benzoate in the intracellular. Acylamide aminohydrolase (EC 3.5.1.13, 3.5.1.4, 3.5.5.1), encoded by BMI_II1104 or BMI_II99.

Genes: BMI_I2205, BMI_II787, MetaCyc_GJUE_2421_MONOMER, MetaCyc_GJUE_3290_MONOMER, MetaCyc_GJUE_16_MONOMER, MetaCyc_GJUE_415_MONOMER, MetaCyc_GJUE_2064_MONOMER, MetaCyc_GJUE_2201_MONOMER, BMI_I1211, BMI_II385, BMI_II722, BMI_II1104, BMI_II99